Lyases: carbon-oxygen lyases (EC 4.2) in the metabolic network rhea_LEPIN of Leptospira interrogans serogroup Icterohaemorrhagiae serovar Lai (strain 56601)

- imidazoleglycerol-phosphate dehydratase: D-erythro-1-(imidazol-4-yl)glycerol 3-phosphate <=> 3-(imidazol-4-yl)-2-oxopropyl phosphate + H2O [generic compartment 1]. Genes: LA_0124. EC 4.2.1.19
- methylglyoxal synthase: methylglyoxal + phosphate <=> dihydroxyacetone phosphate [generic compartment 1]. Genes: LA_0909. EC 4.2.3.3
- 3-isopropylmalate dehydratase: (2S)-2-isopropylmalate <=> (2R,3S)-3-isopropylmalate [generic compartment 1]. Genes: LA_2095 or LA_2096. EC 4.2.1.33
- methylthioribulose 1-phosphate dehydratase: 5-methylsulfanyl-2,3-dioxopentyl phosphate + H2O <=> 5-(methylsulfanyl)-D-ribulose 1-phosphate [generic compartment 1]. Genes: LB_292. EC 4.2.1.109
- 3-dehydroquinate synthase: 7-phospho-2-dehydro-3-deoxy-D-arabino-heptonate <=> 3-dehydroquinate + phosphate [generic compartment 1]. Genes: LB_086. EC 4.2.3.4
- tryptophan synthase: L-tryptophan + D-glyceraldehyde 3-phosphate + H2O <=> (1S,2R)-1-C-(indol-3-yl)glycerol 3-phosphate + L-serine [generic compartment 1]. Genes: LA_3288 or LA_3289. EC 4.2.1.20
- dihydroxy-acid dehydratase: (2R,3R)-2,3-dihydroxy-3-methylpentanoate <=> (S)-3-methyl-2-oxopentanoate + H2O [generic compartment 1]. Genes: LA_2959. EC 4.2.1.9
- fumarate hydratase: (S)-malate <=> fumarate + H2O [generic compartment 1]. Genes: LA_0185. EC 4.2.1.2
- chorismate synthase: 5-O-(1-carboxyvinyl)-3-phosphoshikimate <=> chorismate + phosphate [generic compartment 1]. Genes: LA_0157. EC 4.2.3.5
- dihydroxy-acid dehydratase: 3-methyl-2-oxobutanoate + H2O <=> (2R)-2,3-dihydroxy-3-methylbutanoate [generic compartment 1]. Genes: LA_2959. EC 4.2.1.9
- phosphopyruvate hydratase: (2R)-2-phosphoglycerate <=> phosphoenolpyruvate + H2O [generic compartment 1]. Genes: LA_1951. EC 4.2.1.11
